Protein lipoylation via endogenous pathway in Achromobacter anxifer

Class: Protein modification. Proteins placed by automatic annotation (unreviewed entries).

Sub-pathway: protein N(6)-(lipoyl)lysine from octanoyl-[acyl-carrier-protein]
Step 1 of 2: lipoyl(octanoyl) transferase (EC 2.3.1.181). Genes: lipB (LMG26858_03366, A0A6S7DJW7)
  octanoyl-[ACP] + L-lysyl-[protein] = N(6)-octanoyl-L-lysyl-[protein] + holo-[ACP] + H(+) [RHEA:17665]
Step 2 of 2: lipoyl synthase (EC 2.8.1.8). Genes: lipA (LMG26858_03363, A0A6S7E036)
  [[Fe-S] cluster scaffold protein carrying a second [4Fe-4S](2+) cluster] + N(6)-octanoyl-L-lysyl-[protein] + 2 oxidized [2Fe-2S]-[ferredoxin] + 2 S-adenosyl-L-methionine + 4 H(+) = [[Fe-S] cluster scaffold protein] + N(6)-[(R)-dihydrolipoyl]-L-lysyl-[protein] + 4 Fe(3+) + 2 hydrogen sulfide + 2 5'-deoxyadenosine + 2 L-methionine + 2 reduced [2Fe-2S]-[ferredoxin] [RHEA:16585]
